L-threonine biosynthesis in Prevotella heparinolytica

Class: Amino-acid biosynthesis. Proteins placed by automatic annotation (unreviewed entries).

Sub-pathway: L-threonine from L-aspartate
Step 1 of 5: aspartate kinase (EC 2.7.2.4). Genes: EII33_04680 (A0A2R3MUP1)
  L-aspartate + ATP = 4-phospho-L-aspartate + ADP [RHEA:23776]
Step 1 of 5: aspartate kinase (EC 2.7.2.4); homoserine dehydrogenase (EC 1.1.1.3). Genes: EII33_09385 (A0A3P2A4H4)
  L-aspartate + ATP = 4-phospho-L-aspartate + ADP [RHEA:23776]
  L-homoserine + NAD(+) = L-aspartate 4-semialdehyde + NADH + H(+) [RHEA:15757]
  L-homoserine + NADP(+) = L-aspartate 4-semialdehyde + NADPH + H(+) [RHEA:15761]
Step 2 of 5: aspartate-semialdehyde dehydrogenase (EC 1.2.1.11). Genes: asd (EII33_01620, A0A2R3MTI6)
  L-aspartate 4-semialdehyde + phosphate + NADP(+) = 4-phospho-L-aspartate + NADPH + H(+) [RHEA:24284]
Step 5 of 5: threonine synthase (EC 4.2.3.1). Genes: EII33_09395 (A0A3P2A6F5)
  O-phospho-L-homoserine + H2O = L-threonine + phosphate [RHEA:10840]
